Amino Acid Metabolism in Glaciibacter superstes DSM 21135
Subsystem of EMBL GEMs Glaciibacter superstes DSM 21135, a genome-scale metabolic model of Glaciibacter superstes DSM 21135. It holds 4 reactions and 6 genes.
The model file names no subsystems; reactions are grouped by the subsystem or pathway that their identifiers have in BiGG, VMH, KEGG or MetaCyc, so a group may be only a fragment of its pathway.

1. L-alanine dehydrogenase (ALAD_L), EC 1.4.1.1
   L-Alanine + H2O + Nicotinamide adenine dinucleotide -> H+ + Nicotinamide adenine dinucleotide - reduced + Ammonium + Pyruvate  (cytosol)
   Genes: WP_022884202.1

2. Pyridoxal-5-phosphate synthase (PLPS)
   Glyceraldehyde 3-phosphate + L-Glutamine + Alpha-D-Ribose 5-phosphate -> L-Glutamate + H+ + 3 H2O + Phosphate + Pyridoxal 5'-phosphate  (cytosol)
   Genes: WP_022885167.1 and WP_022885168.1

3. Ornithine transacetylase (ORNTAC), EC 2.3.1.35
   N2-Acetyl-L-ornithine + L-Glutamate <-> N-Acetyl-L-glutamate + Ornithine  (cytosol)
   Genes: WP_022887028.1 or WP_051147462.1

4. PUTA3, EC 1.2.1.88
   L-Glutamate 5-semialdehyde + H2O + Nicotinamide adenine dinucleotide -> L-Glutamate + 2 H+ + Nicotinamide adenine dinucleotide - reduced  (cytosol)
   Genes: WP_026851850.1